# Inositol phosphate metabolism - Baekduia alba
KEGG pathway bala00562
Organism: Baekduia alba (Prokaryotes > Bacteria > Actinomycetota > Baekduia)
Derived from the reference map by orthology, which does not show that the pathway is active here.
Class: Metabolism > Carbohydrate metabolism

## Reactions
* 1D-myo-Inositol 3-phosphate => myo-Inositol. 1D-myo-Inositol 3-phosphate + H2O <=> myo-Inositol + Orthophosphate (R01187, EC 3.1.3.25). Catalysed by myo-inositol-1(or 4)-monophosphatase: suhB_1 (DSM104299_01963), suhB_2 (DSM104299_05614).
* Inositol 1-phosphate => myo-Inositol. Inositol 1-phosphate + H2O <=> myo-Inositol + Orthophosphate (R01185, EC 3.1.3.25). Catalysed by myo-inositol-1(or 4)-monophosphatase: suhB_1, suhB_2.
* myo-Inositol <=> 2,4,6/3,5-Pentahydroxycyclohexanone. myo-Inositol + NAD+ <=> 2,4,6/3,5-Pentahydroxycyclohexanone + NADH + H+ (R01183, EC 1.1.1.18). Catalysed by myo-inositol 2-dehydrogenase / D-chiro-inositol 1-dehydrogenase: iolG_3 (DSM104299_03370), iolG_7 (DSM104299_05245).
* 2,4,6/3,5-Pentahydroxycyclohexanone <=> 3D-3,5/4-Trihydroxycyclohexane-1,2-dione. 2,4,6/3,5-Pentahydroxycyclohexanone <=> 3D-3,5/4-Trihydroxycyclohexane-1,2-dione + H2O (R02782, EC 4.2.1.44). Catalysed by inosose dehydratase: iolE_1 (DSM104299_03365), iolE_2 (DSM104299_05244).
* 3D-3,5/4-Trihydroxycyclohexane-1,2-dione => 5-Deoxy-D-glucuronate. 3D-3,5/4-Trihydroxycyclohexane-1,2-dione + H2O <=> 5-Deoxy-D-glucuronate (R08603, EC 3.7.1.22). Catalysed by 3D-(3,5/4)-trihydroxycyclohexane-1,2-dione acylhydrolase (decyclizing): iolD (DSM104299_03373).
* 5-Deoxy-D-glucuronate <=> 2-Deoxy-5-keto-D-gluconic acid (R08503, EC 5.3.1.30). Catalysed by 5-deoxy-glucuronate isomerase: iolB (DSM104299_03374).
* 2-Deoxy-5-keto-D-gluconic acid => 2-Deoxy-5-keto-D-gluconic acid 6-phosphate. 2-Deoxy-5-keto-D-gluconic acid + ATP <=> 2-Deoxy-5-keto-D-gluconic acid 6-phosphate + ADP (R05661, EC 2.7.1.92). Catalysed by 5-dehydro-2-deoxygluconokinase: iolC (DSM104299_03372).
* 3-Oxopropanoate => Acetyl-CoA. 3-Oxopropanoate + CoA + NAD+ <=> Acetyl-CoA + CO2 + NADH + H+ (R00705, EC 1.2.1.18, 1.2.1.27). Catalysed by malonate-semialdehyde dehydrogenase (acetylating) / methylmalonate-semialdehyde dehydrogenase: bauC (DSM104299_00172), iolA_1 (DSM104299_03375), iolA_2 (DSM104299_03775).
* 3-Oxopropanoate => Acetyl-CoA. 3-Oxopropanoate + CoA + NADP+ <=> Acetyl-CoA + CO2 + NADPH + H+ (R00706, EC 1.2.1.18). Catalysed by malonate-semialdehyde dehydrogenase (acetylating) / methylmalonate-semialdehyde dehydrogenase: bauC, iolA_1, iolA_2.
* Glycerone phosphate => D-Glyceraldehyde 3-phosphate. D-Glyceraldehyde 3-phosphate <=> Glycerone phosphate (R01015, EC 5.3.1.1). Catalysed by triosephosphate isomerase (TIM): tpiA (DSM104299_01647).
* myo-Inositol 4-phosphate => myo-Inositol. myo-Inositol 4-phosphate + H2O <=> myo-Inositol + Orthophosphate (R01186, EC 3.1.3.25). Catalysed by myo-inositol-1(or 4)-monophosphatase: suhB_1, suhB_2.
* D-Glucose 6-phosphate <=> 1D-myo-Inositol 3-phosphate (R07324, EC 5.5.1.4). Catalysed by myo-inositol-1-phosphate synthase: ino1 (DSM104299_00340).
* 1D-chiro-Inositol <=> 1-Keto-D-chiro-inositol. 1D-chiro-Inositol + NAD+ <=> 1-Keto-D-chiro-inositol + NADH + H+ (R09951, EC 1.1.1.369). Catalysed by myo-inositol 2-dehydrogenase / D-chiro-inositol 1-dehydrogenase: iolG_3, iolG_7.
